Organism: Kurthia zopfii NCTC404, genome GCF_900637935.1 (Bacilli); 1 of 2 orthologous groups of one pathway present.

- AsnB, Asparagine synthetase B (glutamine-hydrolyzing) (COG0367; EC 6.3.5.4): EL223_RS06285 (WP_126342852.1, 608 aa)
  L-aspartate + L-glutamine + ATP + H2O = L-asparagine + L-glutamate + AMP + diphosphate + H(+)
Not found in this genome: AsnA (COG2502)

Pathway or system: Asparagine biosynthesis.
